# Cell wall organisation > hemicellulose > xyloglucan

Organism: Aquilegia oxysepala
Source: MapMan bin assignment (PLAZA 5.0)

Cell wall organisation > hemicellulose > xyloglucan > biosynthesis (11):
Aqoxy3G03490, Aqoxy2G03996_Aqoxy2G03997, Aqoxy7G00559, Aqoxy7G03191, Aqoxy5G04004, Aqoxy3G03073, Aqoxy3G03500, Aqoxy5G00126, Aqoxy5G00720, Aqoxy5G00816, Aqoxy6G02926

Cell wall organisation > hemicellulose > xyloglucan > modification and degradation (9):
Aqoxy1G01132, Aqoxy2G01716, Aqoxy3G03070, Aqoxy3G03952, Aqoxy3G04119, Aqoxy5G03727, Aqoxy5G03729, Aqoxy6G00262, Aqoxy6G02835

Identifier: 21.2.1
Parent bin: Cell wall organisation > hemicellulose
Child terms with annotated genes: Cell wall organisation > hemicellulose > xyloglucan > biosynthesis (11); Cell wall organisation > hemicellulose > xyloglucan > modification and degradation (9)
